# Tryptophan metabolism - Lotus japonicus
KEGG pathway lja00380
Organism: Lotus japonicus (Eukaryotes > Plants > Eudicots > Pea family)
The steps and any description are KEGG's general ones. This genome's genes are matched to them by orthology.
Class: Metabolism > Amino acid metabolism

Melatonin biosynthesis, plants, tryptophan => serotonin => melatonin (module M00936, partly present):
Step 1: L-Tryptophan => Tryptamine. L-Tryptophan <=> Tryptamine + CO2 (R00685, EC 4.1.1.105, 4.1.1.28). Catalysed by aromatic-L-amino-acid/L-tryptophan decarboxylase: Lj6g3v1679480.1, Lj0g3v0211149.1, Lj1g3v4528440.1.
Step 2: Tryptamine => Serotonin. Reaction R12659. No gene is listed for this step.
Step 3: Serotonin => N-Acetylserotonin. Acetyl-CoA + Serotonin <=> CoA + N-Acetylserotonin (R02911, EC 2.3.1.87). Catalysed by aralkylamine N-acetyltransferase: Lj1g3v2536100.1.
Step 4: N-Acetylserotonin => Melatonin. S-Adenosyl-L-methionine + N-Acetylserotonin <=> S-Adenosyl-L-homocysteine + Melatonin (R03130, EC 2.1.1.4). Catalysed by caffeic acid 3-O-methyltransferase / acetylserotonin O-methyltransferase / flavone 3'-O-methyltransferase: Lj1g3v1079700.1, Lj2g3v3339490.1, Lj1g3v5060810.2; acetylserotonin O-methyltransferase, plant: Lj0g3v0068599.1, Lj0g3v0286429.1.

Further reactions:
5-Hydroxy-L-tryptophan => Serotonin. 5-Hydroxy-L-tryptophan <=> Serotonin + CO2 (R02701, EC 4.1.1.28). Catalysed by aromatic-L-amino-acid/L-tryptophan decarboxylase: Lj6g3v1679480.1, Lj0g3v0211149.1, Lj1g3v4528440.1.
Indole-3-acetate => 2-Oxoindole-3-acetate. Indole-3-acetate + 2-Oxoglutarate + Oxygen <=> 2-Oxoindole-3-acetate + Succinate + CO2 (R12501, EC 1.14.11.-). Catalysed by 2-oxoglutarate-dependent dioxygenase: Lj2g3v1573020.1, Lj2g3v1573110.1, Lj0g3v0149959.1.
Indole-3-acetaldehyde => Indole-3-acetate. Indole-3-acetaldehyde + NAD+ + H2O <=> Indole-3-acetate + NADH + H+ (R02678, EC 1.2.1.3). Catalysed by aldehyde dehydrogenase (NAD+): Lj3g3v3237960.1, Lj3g3v3237960.2, Lj3g3v3237980.1, Lj0g3v0286699.1, Lj0g3v0286699.2, Lj0g3v0286699.3, Lj0g3v0299699.1, Lj1g3v0838120.1, Lj0g3v0274549.1, Lj0g3v0274549.2, Lj0g3v0133709.1, Lj2g3v1014560.1, Lj2g3v1014560.2, Lj1g3v1306830.1, Lj1g3v1306830.2, Lj4g3v1534920.1, Lj4g3v1534920.2, Lj4g3v2827880.1; aldehyde dehydrogenase family 7 member A1: Lj6g3v1177340.1.
Indolepyruvate => Indole-3-acetate. Indolepyruvate + NADPH + H+ + Oxygen <=> Indole-3-acetate + NADP+ + H2O + CO2 (R10181, EC 1.14.13.168). Catalysed by indole-3-pyruvate monooxygenase: Lj0g3v0147129.1, Lj0g3v0085899.1, Lj4g3v3081700.1, Lj0g3v0308259.1, Lj0g3v0308259.2, Lj0g3v0162379.1, Lj0g3v0241619.1, Lj0g3v0049159.1, Lj0g3v0049349.1, Lj1g3v4528740.1, Lj1g3v2036560.1, Lj0g3v0101099.1, Lj6g3v0044630.1, Lj3g3v3189630.1, Lj3g3v3189640.1, Lj1g3v4764680.2, Lj1g3v4764680.3, Lj1g3v4764550.1.
Indolepyruvate => L-Tryptophan. L-Methionine + Indolepyruvate <=> 4-Methylthio-2-oxobutanoic acid + L-Tryptophan (R12055, EC 2.6.1.-). Catalysed by aromatic aminotransferase: Lj3g3v2247060.1, Lj3g3v2247060.2.
(Indol-3-yl)acetamide => Indole-3-acetate. (Indol-3-yl)acetamide + H2O <=> Indole-3-acetate + Ammonia (R03096, EC 3.5.1.4). Catalysed by amidase: Lj5g3v1484550.2, Lj4g3v2603600.1, Lj0g3v0159229.1, Lj6g3v2130130.1, Lj5g3v1484550.1.
Indolylmethylthiohydroximate => Indolylmethyl-desulfoglucosinolate. Indolylmethylthiohydroximate + UDP-glucose <=> Indolylmethyl-desulfoglucosinolate + UDP (R08164, EC 2.4.1.195). Catalysed by N-hydroxythioamide S-beta-glucosyltransferase: Lj2g3v1371330.1.
L-Tryptophan => Indolepyruvate. L-Tryptophan + Pyruvate <=> Indolepyruvate + L-Alanine (R10180, EC 2.6.1.99). Catalysed by L-tryptophan---pyruvate aminotransferase: Lj2g3v1415340.1, Lj2g3v1415360.1, Lj2g3v1415390.1, Lj4g3v1451990.1, Lj1g3v0318800.1, Lj1g3v0318800.2.
2-Oxoadipate => Glutaryl-CoA. 2-Oxoadipate + CoA + NAD+ <=> Glutaryl-CoA + CO2 + NADH + H+ (R01933, EC 1.2.1.-). Catalysed by dihydrolipoyl dehydrogenase: Lj4g3v2251430.1, Lj4g3v2268720.1; 2-oxoglutarate dehydrogenase E2 component (dihydrolipoamide succinyltransferase): Lj2g3v3185320.1, Lj2g3v3185320.2, Lj2g3v3185320.3.
Crotonoyl-CoA => (S)-3-Hydroxybutanoyl-CoA. (S)-3-Hydroxybutanoyl-CoA <=> Crotonoyl-CoA + H2O (R03026, EC 4.2.1.17). Catalysed by enoyl-CoA hydratase: Lj2g3v3054260.1.
Acetoacetyl-CoA => Acetyl-CoA. 2 Acetyl-CoA <=> CoA + Acetoacetyl-CoA (R00238, EC 2.3.1.9). Catalysed by acetyl-CoA C-acetyltransferase: Lj6g3v0214790.1, Lj6g3v0214790.2, Lj6g3v0214790.3, Lj4g3v0099340.2, Lj2g3v3339520.1, Lj2g3v3339520.2.
5-Hydroxykynurenine => 5-Hydroxykynurenamine. 5-Hydroxykynurenamine + CO2 <=> 5-Hydroxykynurenine (R04909, EC 4.1.1.28). Catalysed by aromatic-L-amino-acid/L-tryptophan decarboxylase: Lj6g3v1679480.1, Lj0g3v0211149.1, Lj1g3v4528440.1.
5-Hydroxyindoleacetaldehyde => 5-Hydroxyindoleacetate. 5-Hydroxyindoleacetaldehyde + NAD+ + H2O <=> 5-Hydroxyindoleacetate + H+ + NADH (R04903, EC 1.2.1.3). Catalysed by aldehyde dehydrogenase (NAD+): Lj3g3v3237960.1, Lj3g3v3237960.2, Lj3g3v3237980.1, Lj0g3v0286699.1, Lj0g3v0286699.2, Lj0g3v0286699.3, Lj0g3v0299699.1, Lj1g3v0838120.1, Lj0g3v0274549.1, Lj0g3v0274549.2, Lj0g3v0133709.1, Lj2g3v1014560.1, Lj2g3v1014560.2, Lj1g3v1306830.1, Lj1g3v1306830.2, Lj4g3v1534920.1, Lj4g3v1534920.2, Lj4g3v2827880.1; aldehyde dehydrogenase family 7 member A1: Lj6g3v1177340.1.
